Fatty acid biosynthesis - Paracoccus fistulariae
KEGG pathway pfis00061
Organism: Paracoccus fistulariae (Prokaryotes > Bacteria > Alphaproteobacteria > Paracoccus)
Derived from the reference map by orthology, which does not show that the pathway is active here.
Only part of this genome's gene assignments is listed here.
Class: Metabolism > Lipid metabolism

Fatty acid biosynthesis, elongation (module M00083, complete in this genome)
1. Acetyl-[acyl-carrier protein] + Malonyl-[acyl-carrier protein] => Acetoacetyl-[acp]. Acetyl-[acyl-carrier protein] + Malonyl-[acyl-carrier protein] <=> Acetoacetyl-[acp] + CO2 + Acyl-carrier protein (R04355, EC 2.3.1.179, 2.3.1.41). Catalysed by 3-oxoacyl-[acyl-carrier-protein] synthase I: fabB (JHX87_06190); 3-oxoacyl-[acyl-carrier-protein] synthase II: fabF (JHX87_01370).
2. Acetoacetyl-[acp] <=> (3R)-3-Hydroxybutanoyl-[acyl-carrier protein]. Reaction R04533.
3. (3R)-3-Hydroxybutanoyl-[acyl-carrier protein] <=> But-2-enoyl-[acyl-carrier protein]. (3R)-3-Hydroxybutanoyl-[acyl-carrier protein] <=> But-2-enoyl-[acyl-carrier protein] + H2O (R04428, EC 4.2.1.59). Catalysed by 3-hydroxyacyl-[acyl-carrier protein] dehydratase / trans-2-decenoyl-[acyl-carrier protein] isomerase: fabA (JHX87_06185); 3-hydroxyacyl-[acyl-carrier-protein] dehydratase: fabZ (JHX87_02505).
4. But-2-enoyl-[acyl-carrier protein] <=> Butyryl-[acp]. Reaction R04429 or R04430.
5. Butyryl-[acp] + Malonyl-[acyl-carrier protein] => 3-Oxohexanoyl-[acp]. Butyryl-[acp] + Malonyl-[acyl-carrier protein] <=> 3-Oxohexanoyl-[acp] + CO2 + Acyl-carrier protein (R04952, EC 2.3.1.179, 2.3.1.41). Catalysed by 3-oxoacyl-[acyl-carrier-protein] synthase I: fabB; 3-oxoacyl-[acyl-carrier-protein] synthase II: fabF.
6. 3-Oxohexanoyl-[acp] <=> (3R)-3-Hydroxyhexanoyl-[acyl-carrier protein]. Reaction R04953.
7. (3R)-3-Hydroxyhexanoyl-[acyl-carrier protein] <=> trans-Hex-2-enoyl-[acp]. (3R)-3-Hydroxyhexanoyl-[acyl-carrier protein] <=> trans-Hex-2-enoyl-[acp] + H2O (R04954, EC 4.2.1.59). Catalysed by 3-hydroxyacyl-[acyl-carrier protein] dehydratase / trans-2-decenoyl-[acyl-carrier protein] isomerase: fabA; 3-hydroxyacyl-[acyl-carrier-protein] dehydratase: fabZ.
8. trans-Hex-2-enoyl-[acp] <=> Hexanoyl-[acp]. Reaction R04955 or R04956.
9. Hexanoyl-[acp] + Malonyl-[acyl-carrier protein] => 3-Oxooctanoyl-[acp]. Hexanoyl-[acp] + Malonyl-[acyl-carrier protein] <=> 3-Oxooctanoyl-[acp] + CO2 + Acyl-carrier protein (R04957, EC 2.3.1.179, 2.3.1.41). Catalysed by 3-oxoacyl-[acyl-carrier-protein] synthase I: fabB; 3-oxoacyl-[acyl-carrier-protein] synthase II: fabF.
10. 3-Oxooctanoyl-[acp] <=> (3R)-3-Hydroxyoctanoyl-[acyl-carrier protein]. Reaction R04536.
11. (3R)-3-Hydroxyoctanoyl-[acyl-carrier protein] <=> trans-Oct-2-enoyl-[acp]. (3R)-3-Hydroxyoctanoyl-[acyl-carrier protein] <=> trans-Oct-2-enoyl-[acp] + H2O (R04537, EC 4.2.1.59). Catalysed by 3-hydroxyacyl-[acyl-carrier protein] dehydratase / trans-2-decenoyl-[acyl-carrier protein] isomerase: fabA; 3-hydroxyacyl-[acyl-carrier-protein] dehydratase: fabZ.
12. trans-Oct-2-enoyl-[acp] <=> Octanoyl-[acp]. Reaction R04958 or R04959.
13. Octanoyl-[acp] + Malonyl-[acyl-carrier protein] => 3-Oxodecanoyl-[acp]. Octanoyl-[acp] + Malonyl-[acyl-carrier protein] <=> 3-Oxodecanoyl-[acp] + CO2 + Acyl-carrier protein (R04960, EC 2.3.1.179, 2.3.1.41). Catalysed by 3-oxoacyl-[acyl-carrier-protein] synthase I: fabB; 3-oxoacyl-[acyl-carrier-protein] synthase II: fabF.
14. 3-Oxodecanoyl-[acp] <=> (3R)-3-Hydroxydecanoyl-[acyl-carrier protein]. Reaction R04534.
15. (3R)-3-Hydroxydecanoyl-[acyl-carrier protein] <=> trans-Dec-2-enoyl-[acp]. (3R)-3-Hydroxydecanoyl-[acyl-carrier protein] <=> trans-Dec-2-enoyl-[acp] + H2O (R04535, EC 4.2.1.59). Catalysed by 3-hydroxyacyl-[acyl-carrier protein] dehydratase / trans-2-decenoyl-[acyl-carrier protein] isomerase: fabA; 3-hydroxyacyl-[acyl-carrier-protein] dehydratase: fabZ.
16. trans-Dec-2-enoyl-[acp] <=> Decanoyl-[acp]. Reaction R04961 or R04962.
17. Decanoyl-[acp] + Malonyl-[acyl-carrier protein] => 3-Oxododecanoyl-[acp]. Decanoyl-[acp] + Malonyl-[acyl-carrier protein] <=> 3-Oxododecanoyl-[acp] + CO2 + Acyl-carrier protein (R04963, EC 2.3.1.179, 2.3.1.41). Catalysed by 3-oxoacyl-[acyl-carrier-protein] synthase I: fabB; 3-oxoacyl-[acyl-carrier-protein] synthase II: fabF.
18. 3-Oxododecanoyl-[acp] <=> (3R)-3-Hydroxydodecanoyl-[acyl-carrier protein]. Reaction R04964.
19. (3R)-3-Hydroxydodecanoyl-[acyl-carrier protein] <=> trans-Dodec-2-enoyl-[acp]. (3R)-3-Hydroxydodecanoyl-[acyl-carrier protein] <=> trans-Dodec-2-enoyl-[acp] + H2O (R04965, EC 4.2.1.59). Catalysed by 3-hydroxyacyl-[acyl-carrier protein] dehydratase / trans-2-decenoyl-[acyl-carrier protein] isomerase: fabA; 3-hydroxyacyl-[acyl-carrier-protein] dehydratase: fabZ.
20. trans-Dodec-2-enoyl-[acp] <=> Dodecanoyl-[acyl-carrier protein]. Reaction R04724 or R04725.
21. Dodecanoyl-[acyl-carrier protein] + Malonyl-[acyl-carrier protein] => 3-Oxotetradecanoyl-[acp]. Dodecanoyl-[acyl-carrier protein] + Malonyl-[acyl-carrier protein] <=> 3-Oxotetradecanoyl-[acp] + CO2 + Acyl-carrier protein (R04726, EC 2.3.1.179, 2.3.1.41). Catalysed by 3-oxoacyl-[acyl-carrier-protein] synthase I: fabB; 3-oxoacyl-[acyl-carrier-protein] synthase II: fabF.
22. 3-Oxotetradecanoyl-[acp] <=> (3R)-3-Hydroxytetradecanoyl-[acyl-carrier protein]. Reaction R04566.
23. (3R)-3-Hydroxytetradecanoyl-[acyl-carrier protein] <=> trans-Tetradec-2-enoyl-[acp]. (3R)-3-Hydroxytetradecanoyl-[acyl-carrier protein] <=> trans-Tetradec-2-enoyl-[acp] + H2O (R04568, EC 4.2.1.59). Catalysed by 3-hydroxyacyl-[acyl-carrier protein] dehydratase / trans-2-decenoyl-[acyl-carrier protein] isomerase: fabA; 3-hydroxyacyl-[acyl-carrier-protein] dehydratase: fabZ.
24. trans-Tetradec-2-enoyl-[acp] <=> Tetradecanoyl-[acp]. Reaction R04966 or R04967.
25. Tetradecanoyl-[acp] + Malonyl-[acyl-carrier protein] => 3-Oxohexadecanoyl-[acp]. Tetradecanoyl-[acp] + Malonyl-[acyl-carrier protein] <=> 3-Oxohexadecanoyl-[acp] + CO2 + Acyl-carrier protein (R04968, EC 2.3.1.179, 2.3.1.41). Catalysed by 3-oxoacyl-[acyl-carrier-protein] synthase I: fabB; 3-oxoacyl-[acyl-carrier-protein] synthase II: fabF.
26. 3-Oxohexadecanoyl-[acp] <=> (3R)-3-Hydroxypalmitoyl-[acyl-carrier protein]. Reaction R04543.
27. (3R)-3-Hydroxypalmitoyl-[acyl-carrier protein] <=> trans-Hexadec-2-enoyl-[acp]. (3R)-3-Hydroxypalmitoyl-[acyl-carrier protein] <=> trans-Hexadec-2-enoyl-[acp] + H2O (R04544, EC 4.2.1.59). Catalysed by 3-hydroxyacyl-[acyl-carrier protein] dehydratase / trans-2-decenoyl-[acyl-carrier protein] isomerase: fabA; 3-hydroxyacyl-[acyl-carrier-protein] dehydratase: fabZ.
28. trans-Hexadec-2-enoyl-[acp] <=> Hexadecanoyl-[acp]. Reaction R04969 or R04970.

Fatty acid biosynthesis, initiation (module M00082, partly present)
1. Acetyl-CoA <=> Malonyl-CoA. ATP + Acetyl-CoA + HCO3- <=> ADP + Orthophosphate + Malonyl-CoA (R00742, EC 6.4.1.2). Catalysed by acetyl-CoA carboxylase, biotin carboxylase subunit: accC (JHX87_03725), JHX87_06820; acetyl-CoA carboxylase carboxyl transferase subunit alpha: JHX87_14345; acetyl-CoA carboxylase carboxyl transferase subunit beta: JHX87_16485; acetyl-CoA carboxylase biotin carboxyl carrier protein: accB (JHX87_03720), JHX87_06825; acetyl-CoA/propionyl-CoA/long-chain acyl-CoA carboxylase, biotin carboxylase, biotin carboxyl carrier protein: JHX87_09650.
2. Malonyl-CoA => Malonyl-[acyl-carrier protein]. Malonyl-CoA + Acyl-carrier protein <=> CoA + Malonyl-[acyl-carrier protein] (R01626, EC 2.3.1.39). Catalysed by [acyl-carrier-protein] S-malonyltransferase: fabD (JHX87_09875).
3. From the substrate of step 1: Acetyl-CoA => Acetyl-[acyl-carrier protein]. Reaction R01624.
4. Acetyl-[acyl-carrier protein] + Malonyl-[acyl-carrier protein] => Acetoacetyl-[acp]. Reaction R04355 (fabB, fabF), as in step 1 of module M00083.

Further reactions
  Hexadecanoic acid => Palmitoyl-CoA. ATP + Hexadecanoic acid + CoA <=> AMP + Palmitoyl-CoA + Diphosphate (R01280, EC 6.2.1.3). Catalysed by long-chain-fatty-acid---CoA ligase: JHX87_10220.
  Acyl-[acyl-carrier protein] + Malonyl-[acyl-carrier protein] => 3-Oxoacyl-[acyl-carrier protein]. Acyl-[acyl-carrier protein] + Malonyl-[acyl-carrier protein] <=> 3-Oxoacyl-[acyl-carrier protein] + CO2 + Acyl-carrier protein (R02768, EC 2.3.1.179, 2.3.1.41). Catalysed by 3-oxoacyl-[acyl-carrier-protein] synthase I: fabB; 3-oxoacyl-[acyl-carrier-protein] synthase II: fabF.
  (3R)-3-Hydroxyacyl-[acyl-carrier protein] <=> trans-2,3-Dehydroacyl-[acyl-carrier protein]. (3R)-3-Hydroxyacyl-[acyl-carrier protein] <=> trans-2,3-Dehydroacyl-[acyl-carrier protein] + H2O (R10208, EC 4.2.1.59). Catalysed by 3-hydroxyacyl-[acyl-carrier protein] dehydratase / trans-2-decenoyl-[acyl-carrier protein] isomerase: fabA; 3-hydroxyacyl-[acyl-carrier-protein] dehydratase: fabZ.
  Hexadecanoyl-[acp] + Malonyl-[acyl-carrier protein] => 3-Oxostearoyl-[acp]. Hexadecanoyl-[acp] + Malonyl-[acyl-carrier protein] <=> 3-Oxostearoyl-[acp] + Acyl-carrier protein + CO2 (R07762, EC 2.3.1.179, 2.3.1.41). Catalysed by 3-oxoacyl-[acyl-carrier-protein] synthase I: fabB; 3-oxoacyl-[acyl-carrier-protein] synthase II: fabF.
  (3R)-3-Hydroxyoctadecanoyl-[acyl-carrier protein] <=> (2E)-Octadecenoyl-[acp]. (3R)-3-Hydroxyoctadecanoyl-[acyl-carrier protein] <=> (2E)-Octadecenoyl-[acp] + H2O (R07764, EC 2.3.1.-, 4.2.1.-). Catalysed by 3-hydroxyacyl-[acyl-carrier-protein] dehydratase: fabZ.
  trans-Dec-2-enoyl-[acp] <=> cis-Dec-3-enoyl-[acp] (R07639, EC 5.3.3.14). Catalysed by 3-hydroxyacyl-[acyl-carrier protein] dehydratase / trans-2-decenoyl-[acyl-carrier protein] isomerase: fabA.
  Long-chain fatty acid => Long-chain acyl-CoA. ATP + Long-chain fatty acid + CoA <=> AMP + Diphosphate + Long-chain acyl-CoA (R00390, EC 6.2.1.3). Catalysed by long-chain-fatty-acid---CoA ligase: JHX87_10220.

Modules complete in this genome
  beta-Oxidation, acyl-CoA synthesis (M00086)
  Fatty acid biosynthesis, elongation (M00083)
